DNA damage response > mismatch repair (MMR) > MSH2-x mismatch repair heterodimer components > component MSH2
Capsicum annuum, MapMan bin assignment (PLAZA 5.0)

Identifier: 14.7.1.1
Parent bin: DNA damage response > mismatch repair (MMR) > MSH2-x mismatch repair heterodimer components

Genes assigned to this bin (1):
- CAN.G587.78
